ADP-L-glycero-beta-D-manno-heptose biosynthesis in Prosthecobacter gellanilyticus

Class: Nucleotide-sugar biosynthesis. Proteins placed by automatic annotation (unreviewed entries).

Sub-pathway: ADP-L-glycero-beta-D-manno-heptose from D-glycero-beta-D-manno-heptose 7-phosphate
Step 4 of 4: ADP-glyceromanno-heptose 6-epimerase (EC 5.1.3.20). Genes: rfaD (BGE01nite_48820, A0A512MGW8)
  ADP-D-glycero-beta-D-manno-heptose = ADP-L-glycero-beta-D-manno-heptose [RHEA:17577]
